Organism: Capsicum annuum
Source: MapMan bin assignment (PLAZA 5.0)

Genes assigned to this bin (1):
- CAN.G644.15

MapMan bin: Chromatin organisation > post-translational histone modification > histone deacetylation > HD1 histone deacetylase family > class-I histone deacetylase activities > HDA9-PWR deacetylation complex > deacetylase component HDA9
Identifier: 12.3.2.1.1.1.1
Parent bin: Chromatin organisation > post-translational histone modification > histone deacetylation > HD1 histone deacetylase family > class-I histone deacetylase activities > HDA9-PWR deacetylation complex
